Cronobacter sakazakii CFSAN068773

Carbohydrate-active enzymes of this genome, by CAZy family (locus or protein name [GenBank protein]).
Taxonomy ID: 28141
Lineage: cellular organisms; Bacteria; Pseudomonadati; Pseudomonadota; Gammaproteobacteria; Enterobacterales; Enterobacteriaceae; Cronobacter
Glycoside Hydrolases (GH) in 64 proteins; GlycosylTransferases (GT) in 41 proteins; Polysaccharide Lyases (PL) in 1 proteins; Carbohydrate Esterases (CE) in 3 proteins; Carbohydrate-Binding Modules (CBM) in 12 proteins

GH1
  GFC05_00160 [QGG03072.1]
  GFC05_18250 [QGG06390.1]
  GFC05_07410 [QGG04414.1]
  GFC05_18255 (AscB) [QGG06391.1]
  GFC05_14400 (AscB) [QGG05690.1]
  GFC05_07570 [QGG04445.1]
GH2
  GFC05_01065 [QGG06857.1]
  GFC05_16180 [QGG06015.1]
  GFC05_13980 [QGG05617.1]
GH3
  GFC05_19845 (NagZ) [QGG06682.1]
  GFC05_04485 (BglX) [QGG03878.1]
  GFC05_20455 [QGG06798.1]
GH4
  GFC05_20415 [QGG06790.1]
  GFC05_11705 [QGG05222.1]
  GFC05_06245 [QGG06901.1]
GH8
  GFC05_10515 (BcsZ) [QGG04997.1]
GH13
  GFC05_17480 [QGG06254.1]
  GFC05_20975 (TreY) [QGG07060.1]
  GFC05_08385 (TreC) [QGG04596.1]
  GFC05_17475 [QGG06253.1]
  GFC05_02160 [QGG03451.1]
  GFC05_10750 [QGG05042.1]
  GFC05_00795 [QGG03195.1]
GH18+CBM5
  GFC05_14820 [QGG05767.1]
GH19
  GFC05_04900 [QGG03957.1]
GH19+CBM73
  GFC05_15585 [QGG05914.1]
GH20
  GFC05_17730 [QGG06296.1]
GH23
  GFC05_08060 (MltC) [QGG06913.1]
  GFC05_14680 (SltY) [QGG05741.1]
  GFC05_02785 (EmtA) [QGG03563.1]
GH23+CBM50+CBM50
  GFC05_15715 (MltD) [QGG05935.1]
GH24
  GFC05_17285 [QGG06221.1]
  GFC05_02045 [QGG03429.1]
GH31
  GFC05_11230 [QGG05133.1]
  GFC05_18595 [QGG06454.1]
  GFC05_10760 (YicI) [QGG05044.1]
GH32
  GFC05_13715 [QGG05567.1]
GH36
  GFC05_12170 [QGG05303.1]
GH37
  GFC05_01070 (TreF) [QGG03245.1]
  GFC05_02765 (TreA) [QGG03559.1]
GH38
  GFC05_17930 (MngB) [QGG06333.1]
  GFC05_14890 [QGG05780.1]
GH42
  GFC05_14350 [QGG05680.1]
GH43
  GFC05_15250 [QGG05850.1]
GH51
  GFC05_00555 [QGG03149.1]
GH53
  GFC05_14345 [QGG05679.1]
GH65
  GFC05_01890 [QGG03401.1]
GH73
  GFC05_19705 (FlgJ) [QGG06655.1]
GH77
  GFC05_09955 (MalQ) [QGG04888.1]
GH102
  GFC05_07275 (MltA) [QGG04389.1]
GH103
  GFC05_06970 (MltB) [QGG04330.1]
GH105
  GFC05_03310 [QGG03665.1]
GH108
  GFC05_14810 [QGG05765.1]
GH127
  GFC05_12095 [QGG05290.1]
GH186
  GFC05_19555 (MdoG) [QGG07012.1]
  GFC05_01570 [QGG03338.1]
GHnc
  GFC05_10745 [QGG05041.1]
  GFC05_11720 [QGG05225.1]
  GFC05_19795 (YceG) [QGG06673.1]
GT1
  GFC05_07975 [QGG04520.1]
GT2
  GFC05_14645 [QGG05735.1]
  GFC05_10525 (BcsA) [QGG04999.1]
  GFC05_11040 [QGG05097.1]
  GFC05_15900 [QGG05966.1]
  GFC05_11020 [QGG05093.1]
  GFC05_04110 [QGG03807.1]
  GFC05_04240 (WcaA) [QGG03832.1]
  GFC05_10830 [QGG05057.1]
  GFC05_04095 [QGG06883.1]
  GFC05_04220 (WcaE) [QGG03829.1]
  GFC05_19560 (MdoH) [QGG06626.1]
  GFC05_10970 [QGG05084.1]
GT4
  GFC05_04195 (WcaI) [QGG03824.1]
  GFC05_11010 [QGG05092.1]
  GFC05_04230 (WcaC) [QGG03831.1]
  GFC05_11005 [QGG05091.1]
  GFC05_04165 (WcaL) [QGG03818.1]
GT5
  GFC05_10005 (GlgA) [QGG04898.1]
GT9
  GFC05_11000 (RfaQ) [QGG05090.1]
  GFC05_10990 (RfaF) [QGG05088.1]
  GFC05_10995 (RfaC) [QGG05089.1]
GT19
  GFC05_15565 (LpxB) [QGG05910.1]
GT20
  GFC05_03420 (OtsA) [QGG03686.1]
GT26
  GFC05_12595 (RffM) [QGG06950.1]
GT28
  GFC05_15150 (MurG) [QGG05830.1]
GT30
  GFC05_11035 [QGG05096.1]
GT35
  GFC05_09960 (MalP) [QGG04889.1]
  GFC05_10000 [QGG04897.1]
GT41
  GFC05_03625 [QGG03722.1]
GT51
  GFC05_13380 (MtgA) [QGG05505.1]
  GFC05_09855 (MrcA) [QGG04868.1]
  GFC05_15415 (MrcB) [QGG05881.1]
  GFC05_06230 (PbpC) [QGG04202.1]
GT56
  GFC05_12585 [QGG05373.1]
GT107+GT107
  GFC05_14660 [QGG05738.1]
GT112
  GFC05_20530 [QGG06812.1]
GT119
  GFC05_17555 (MrdB) [QGG06268.1]
  GFC05_15145 (FtsW) [QGG05829.1]
GT120
  GFC05_12590 (WzyE) [QGG05374.1]
GTnc
  GFC05_04100 [QGG03805.1]
PL22
  GFC05_07475 [QGG04427.1]
CE8
  GFC05_18110 [QGG06363.1]
CE9
  GFC05_17700 (NagA) [QGG06290.1]
CE11
  GFC05_15180 (LpxC) [QGG05836.1]
CBM34+GH13
  GFC05_16540 (MalZ) [QGG06081.1]
CBM48+GH13
  GFC05_20980 (TreZ) [QGG07061.1]
  GFC05_20970 (GlgX) [QGG07059.1]
  GFC05_10015 (GlgX) [QGG06927.1]
CBM50
  GFC05_03185 (MepM) [QGG03641.1]
  GFC05_07050 (NlpD) [QGG04345.1]
  GFC05_03260 (LysM) [QGG03655.1]
  GFC05_07505 [QGG04432.1]
CBMnc+GH13
  GFC05_10020 (GlgB) [QGG04900.1]